Clusters of the STRING functional association network
Organism: Nocardia seriolae
Each line gives the genes, then the name.

cryZ, APA97008.1, APA98869.1, APB00157.1, APB01164.1 -> Polyketide synthase, enoylreductase domain
APA94122.1, APA94164.1, APA99967.1, APA99969.1, APB01773.1 -> Aldo/keto reductase family
yfbT, APA99970.1, APA99971.1, APA99972.1, APA99973.1, APA99974.1, APA99975.1, APA99976.1, APA99977.1, butB, APA99979.1, APA99981.1, APA99982.1 -> Mixed, incl. Acarbose and validamycin biosynthesis, and Phosphoglycolate phosphatase-like, domain 2
APA99971.1, APA99972.1, APA99975.1, APA99976.1, APA99977.1, butB, APA99981.1 -> Mixed, incl. Acarbose and validamycin biosynthesis, and Alcohol dehydrogenase, zinc-type, conserved site
APA99319.1, APA99320.1, APA99321.1, APB00832.1, APB00833.1 -> Mixed, incl. Quinone oxidoreductase/zeta-crystallin, conserved site, and NADPH-dependent FMN reductase-like
APA95324.1, mhpE, mhpF, bphH, APA95330.1, APA95331.1, APA96412.1, aldB, APA96414.1, kdpD, APA96416.1, APA98652.1, APA98653.1, APA98654.1, APA98655.1, APA98656.1, APB01847.1 -> Mixed, incl. Dioxin degradation, and Protein of unknown function DUF779
APA96412.1, aldB, APA96414.1, kdpD, APA98654.1, APA98655.1, APA98656.1 -> Mixed, incl. Protein of unknown function DUF779, and Aldehyde dehydrogenase (NAD+) activity
APA95324.1, mhpE, mhpF, bphH, APA95330.1, APA95331.1 -> Dioxin degradation, and Quinone oxidoreductase/zeta-crystallin, conserved site
srlD, APB01575.1, APB01576.1, APB01586.1, APB01587.1 -> Mixed, incl. Mtb iron assimilation by chelation, and Nuclease, putative, TT1808
hppD, APA94123.1, gatA, APA95401.1, APA95402.1, APA95403.1, APA95641.1, APA95643.1, ptr1, aslA, APA96941.1, APA97323.1, amiE, APA97970.1, darS, APA98245.1, APA98671.1, APA98672.1, APA98673.1, APA98674.1, APA98675.1, betC, APA98678.1, APA98679.1, APA98951.1, APA98986.1, APA99013.1, APA99346.1, paaK, APA99965.1, APB00064.1, APB00065.1, APB00066.1, APB00067.1, APB00068.1, APB00069.1, gatB, gatA-2, gatC, APB01169.1, APB01170.1, APB01171.1, APB01172.1, APB01173.1, APB01510.1, APB01512.1, APB01835.1, hppD-2 -> Mixed, incl. Styrene degradation, and glutaminyl-tRNA synthase (glutamine-hydrolyzing) activity
hppD, APA94123.1, gatA, APA96941.1, amiE, APA97970.1, darS, APA98245.1, APA98671.1, APA98672.1, APA98673.1, APA98674.1, APA98675.1, betC, APA98678.1, APA98679.1, APA98951.1, APA98986.1, APA99013.1, APA99346.1, paaK, gatB, gatA-2, gatC, APB01510.1, APB01512.1, hppD-2 -> Mixed, incl. Styrene degradation, and glutaminyl-tRNA synthase (glutamine-hydrolyzing) activity
hppD, APA94123.1, gatA, APA96941.1, amiE, APA97970.1, darS, APA98245.1, APA98951.1, APA98986.1, APA99013.1, APA99346.1, paaK, gatB, gatA-2, gatC, APB01510.1, APB01512.1, hppD-2 -> Styrene degradation, and glutaminyl-tRNA synthase (glutamine-hydrolyzing) activity
hppD, APA94123.1, gatA, APA96941.1, APA98245.1, APA98951.1, APA98986.1, APA99013.1, APA99346.1, paaK, APB01510.1, APB01512.1, hppD-2 -> Styrene degradation, and 4-hydroxyphenylpyruvate dioxygenase activity
hppD, APA99013.1, APB01510.1, APB01512.1, hppD-2 -> Nitrilase/Cyanide hydratase, and 4-hydroxyphenylpyruvate dioxygenase activity
APA94123.1, APA98951.1, APA98986.1, APA99346.1, paaK -> Acyl-coenzyme A thioesterase 13, and Amidase
APA98671.1, APA98672.1, APA98673.1, APA98674.1, APA98675.1, betC, APA98678.1, APA98679.1 -> Mixed, incl. Lysin motif, and Sulfuric ester hydrolase activity
APA95401.1, APA95402.1, APA95403.1, APA95641.1, APA95643.1, ptr1, aslA, APA97323.1, APA99965.1, APB00067.1, APB00068.1, APB00069.1, APB01169.1, APB01170.1, APB01171.1, APB01172.1, APB01173.1, APB01835.1 -> Mostly uncharacterized, incl. Beta-galactosidase complex, and Domain of unknown function (DUF3817)
APA95641.1, APA95643.1, ptr1, aslA, APA97323.1, APA99965.1, APB01169.1, APB01170.1, APB01171.1, APB01172.1, APB01173.1, APB01835.1 -> Mixed, incl. Beta-galactosidase complex, and Domain of unknown function (DUF3817)
APA95641.1, APA95643.1, ptr1, aslA, APA97323.1, APA99965.1, APB01835.1 -> Mixed, incl. Beta-galactosidase complex, and Sulfuric ester hydrolase activity
APB01169.1, APB01170.1, APB01171.1, APB01172.1, APB01173.1 -> Mixed, incl. Domain of unknown function (DUF3817), and Import across plasma membrane
rpsG, rpsL, rpmG, rpsF, rpsR, rplI, rpmH, rpsR-2, rpsN, rpmG-2, rpmB, rpmE2, rpmF, rplY, tuf, rpmI, rplT, efp, rpsO, tsf, rpsB, rplS, rpsP, rpmB-2, rpsT, rpmA, rplU, rpmE, rpsI, rplM, rplQ, rpsD, rpsK, rpsM, APB01524.1, rplO, rpmD, rpsE, rplR, rplF, rpsH, rpsZ, rplE, rplX, rplN, rpsQ, rpmC, rplP, rpsC, rplV, rpsS, rplB, rplW, rplD, rplC, rpsJ, tuf-2, fusA-2, APB01862.1, APB01863.1 -> Structural constituent of ribosome
rpsG, rpsL, rpmG, rpsF, rpsR, rplI, rpmH, rpsR-2, rpsN, rpmG-2, rpmB, rpmE2, rpmF, rplY, rpmI, rplT, efp, rpsO, rpsB, rplS, rpsP, rpmB-2, rpsT, rpmA, rplU, rpmE, rpsI, rplM, rplQ, rpsD, rpsK, rpsM, APB01524.1, rplO, rpmD, rpsE, rplR, rplF, rpsH, rpsZ, rplE, rplX, rplN, rpsQ, rpmC, rplP, rpsC, rplV, rpsS, rplB, rplW, rplD, rplC, rpsJ -> Ribosome
rpsG, rpsL, rpsF, rpsR, rplI, rpmH, rplY, rpmI, rplT, rpsO, rpsB, rplS, rpsP, rpsT, rpmA, rplU, rpsI, rplM, rplQ, rpsD, rpsK, rpsM, APB01524.1, rplO, rpmD, rpsE, rplR, rplF, rpsH, rpsZ, rplE, rplX, rplN, rpsQ, rpmC, rplP, rpsC, rplV, rpsS, rplB, rplW, rplD, rplC, rpsJ -> Ribosome
rpsG, rpsL, rpmI, rplT, rpsO, rpsB, rplS, rpsP, rpsI, rplM, rplQ, rpsD, rpsK, rpsM, APB01524.1, rplO, rpmD, rpsE, rplR, rplF, rpsH, rpsZ, rplE, rplX, rplN, rpsQ, rpmC, rplP, rpsC, rplV, rpsS, rplB, rplW, rplD, rplC, rpsJ -> Ribosome
rpsO, rpsB, rplS, rpsP, rpsI, rplM, rplQ, rpsD, rpsK, rpsM, rplO, rpmD, rpsE, rplR, rplF, rpsH, rplE, rplX, rplN, rpsQ, rpmC, rplP, rpsC, rplV, rpsS, rplB, rplW, rplD, rplC, rpsJ -> Ribosome
rplM, rplQ, rpsD, rpsK, rpsM, rplO, rpmD, rpsE, rplR, rplF, rpsH, rplE, rplX, rplN, rpsQ, rpmC, rplP, rpsC, rplV, rpsS, rplB, rplW, rplD, rplC -> rRNA-binding
rplM, rplO, rpmD, rpsE, rplR, rplF, rplE, rplX, rplN, rpsQ, rpmC, rplP, rplV, rpsS, rplB, rplW, rplD, rplC -> rRNA-binding
rplM, rplO, rpmD, rpsE, rplR, rplF, rplE, rplX, rplN, rplD -> Large ribosomal subunit, and rRNA-binding
rplM, rplR, rplE, rplN, rplD -> rRNA-binding
paaH, paaF, fadA, atoB, paaG, APA94639.1, APA94992.1, fadJ, APA95129.1, APA95130.1, APA95131.1, APA95272.1, APA95282.1, APA95283.1, APA95354.1, paaJ, APA95493.1, aacS, APA95556.1, APA95824.1, gcdH, APA96081.1, hmgL, APA96157.1, APA96352.1, APA96460.1, APA96595.1, APA96596.1, APA97349.1, APA97835.1, APA98062.1, APA98063.1, APA98104.1, APA98105.1, APA98682.1, APA98802.1, APA98874.1, APA99356.1, APA99406.1, APA99539.1, APA99794.1, APA99795.1, APA99880.1, APB00109.1, APB00696.1, APB00697.1, APB00711.1, APB01202.1, APB01250.1, APB01251.1, APB01252.1, APB01253.1, APB01301.1, APB01355.1, APB01403.1, liuC -> Fatty acid degradation, and Acyl-CoA dehydrogenase, conserved site
rpmC, rplP, rplV, rpsS, rplB, rplW, rplC -> Mixed, incl. Large ribosomal subunit, and Nucleotide-binding alpha-beta plait domain superfamily
paaH, paaF, fadA, atoB, paaG, APA94639.1, APA94992.1, fadJ, APA95129.1, APA95130.1, APA95131.1, APA95272.1, APA95282.1, APA95283.1, APA95354.1, paaJ, APA95493.1, aacS, APA95556.1, APA95824.1, gcdH, APA96081.1, hmgL, APA96157.1, APA96352.1, APA96460.1, APA96595.1, APA96596.1, APA97349.1, APA97835.1, APA98682.1, APA98874.1, APA99356.1, APA99406.1, APA99539.1, APA99880.1, APB00711.1, APB01202.1, APB01250.1, APB01403.1, liuC -> Fatty acid degradation, and 3-hydroxyacyl-CoA dehydrogenase
rplQ, rpsD, rpsK, rpsM, rpsH, rpsC -> Mixed, incl. K Homology domain, type 2, and RNA-binding S4 domain
rpsO, rpsB, rpsP, rpsI, rpsJ -> Ribosome
paaH, paaF, fadA, paaG, APA94639.1, APA94992.1, fadJ, APA95272.1, APA95282.1, APA95354.1, paaJ, APA95493.1, aacS, APA95556.1, APA95824.1, gcdH, hmgL, APA96157.1, APA96352.1, APA96460.1, APA97349.1, APA97835.1, APA98682.1, APA98874.1, APA99356.1, APA99406.1, APA99539.1, APA99880.1, APB00711.1, APB01202.1, APB01250.1, APB01403.1, liuC -> Fatty acid degradation, and 3-hydroxyacyl-CoA dehydrogenase
paaH, paaF, fadA, APA94992.1, fadJ, APA95272.1, APA95282.1, APA95354.1, paaJ, aacS, APA95556.1, APA95824.1, gcdH, hmgL, APA96157.1, APA96352.1, APA96460.1, APA97349.1, APA97835.1, APA98682.1, APA99356.1, APA99406.1, APA99539.1, APA99880.1, APB01202.1, APB01250.1, APB01403.1 -> Benzoate degradation, and Acyl-CoA dehydrogenase/oxidase C-terminal
paaH, paaF, APA94992.1, fadJ, APA95272.1, APA95354.1, paaJ, aacS, APA95824.1, hmgL, APA96157.1, APA96352.1, APA97349.1, APA97835.1, APA99406.1, APA99539.1, APB01202.1, APB01250.1, APB01403.1 -> Thiolase, conserved site, and 3-hydroxyacyl-CoA dehydrogenase, C-terminal
rpsN, rpmG-2, rpmB, rpmE2, rpmF -> L28p-like, and Zinc-binding ribosomal protein
paaH, APA94992.1, fadJ, APA95354.1, aacS, APA95824.1, APA96157.1, APA96352.1, APA97835.1, APA99406.1, APA99539.1, APB01202.1, APB01250.1 -> Thiolase, conserved site, and 3-hydroxyacyl-CoA dehydrogenase, C-terminal
rplJ, rplA, rplK, APA94571.1, earS, APA96485.1, APA98709.1, infA, APB00418.1, gltX -> Mixed, incl. glutamyl-tRNA aminoacylation, and Large ribosomal subunit rRNA binding
